superpathway of L-phenylalanine and L-tyrosine biosynthesis

Organism: Oropetium thomaeum
Source: OthomaeumCyc enzyme list, placed on PMN pathways by enzyme name (computationally predicted pathway/genome database)

Steps:
[L-phenylalanine biosynthesis II]
1. chorismate => prephenate (EC 5.4.99.5; CHORISMATEMUT-RXN)
   enzyme: chorismate mutase, encoded by Oropetium_20150105_02209, Oropetium_20150105_18394, Oropetium_20150105_12615, Oropetium_20150105_12616
2. prephenate + L-glutamate <=> L-arogenate + 2-oxoglutarate (EC 2.6.1.79; PREPHENATE-TRANSAMINE-RXN)
   no enzyme is linked to this step in the database
3. H+ + L-arogenate => CO2 + H2O + L-phenylalanine (EC 4.2.1.91; CARBOXYCYCLOHEXADIENYL-DEHYDRATASE-RXN)
   enzyme: arogenate dehydratase, encoded by Oropetium_20150105_08696, Oropetium_20150105_21665, Oropetium_20150105_28378, Oropetium_20150105_06353
[L-tyrosine biosynthesis II]
4. L-arogenate + NADP+ => L-tyrosine + CO2 + NADPH (EC 1.3.1.78; RXN-5682)
   enzyme: arogenate dehydrogenase, encoded by Oropetium_20150105_16340, Oropetium_20150105_16342, Oropetium_20150105_17690
   follows step 2

Genes (11): Oropetium_20150105_02209, Oropetium_20150105_18394, Oropetium_20150105_12615, Oropetium_20150105_12616, Oropetium_20150105_08696, Oropetium_20150105_21665, Oropetium_20150105_28378, Oropetium_20150105_06353, Oropetium_20150105_16340, Oropetium_20150105_16342, Oropetium_20150105_17690

Identifier: PWY-3481
Pathway class: Amino Acid Biosynthesis
Sub-pathways: L-phenylalanine biosynthesis II; L-tyrosine biosynthesis II
Evidence in the reference record: computational

Summary (from the reference record of this pathway):
The three aromatic amino acids tryptophan, tyrosine, and phenylalanine are all derived from a common precursor chorismate. In tyrosine and phenylalanine biosynthesis, chorismate is first converted to an intermediate prephenate. There are two possible routes to synthesize phenylalanine or tyrosine from the intermediate prephenate: 1) via arogenate by the activity of prephenate aminotransferase, illustrated here, or 2) via phenylpyruvate by the activity of prephenate dehydratase for phenylalanine synthesis, or via hydroxyphenylpyruvate by the activity of prephenate dehydrogenase for tyrosine synthesis. The latter route has been confirmed in many microorganisms including E.coli and yeast. In fact, the two alternative routes have been reported co-exist in microorganisms. However, compiling evidence suggests that many plants may only employ the arogenate route for phenylalanine and tyrosine synthesis. There is so far no sound evidence support the other route in plants.
